16bestgem Saccharina japonica: nitric oxide biosynthesis II (mammals)
Organism: Saccharina japonica
3 reactions and 7 genes.

1. N-(L-Argininosuccinate) arginie-lyase
   L-arginino-succinate <-> L-arginine + fumarate  (cytosol)
   Genes: (SJ20639) or (SJ07033)

2. L-Arginine,NADPH:oxygen oxidoreductase (nitric-oxide-forming)
   2 L-arginine + 3 NADPH + H+ + 4 dioxygen -> 2 L-citrulline + 2 nitric oxide + 3 NADP+ + 4 H2O  (cytosol)
   Genes: (SJ03479) or (SJ17015) or (SJ17014 and SJ17016 and SJ17015)

3. L-Citrulline:L-aspartate ligase (AMP-forming)
   L-aspartate + L-citrulline + ATP -> H+ + L-arginino-succinate + diphosphate + AMP  (cytosol)
   Genes: SJ10377